Acetyl-CoA biosynthesis in Paramuribaculum intestinale

Class: Metabolic intermediate biosynthesis. Proteins placed by automatic annotation (unreviewed entries).

Sub-pathway: acetyl-CoA from acetate
Step 1 of 2: acetate kinase (EC 2.7.2.1). Genes: ackA (C5O25_03050, A0A2V1IVI6)
  acetate + ATP = acetyl phosphate + ADP [RHEA:11352]
